L-proline degradation into L-glutamate in Chryseobacterium rhizoplanae

Class: Amino-acid degradation. Proteins placed by automatic annotation (unreviewed entries).

Sub-pathway: L-glutamate from L-proline
Step 2 of 2: L-glutamate gamma-semialdehyde dehydrogenase (EC 1.2.1.88). Genes: SAMN06265171_106221 (A0A521DXJ8)
  L-glutamate 5-semialdehyde + NAD(+) + H2O = L-glutamate + NADH + 2 H(+) [RHEA:30235]
